AGORA2 Bacteroides uniformis ERR2221138: Reactions with no subsystem
Organism: Bacteroides uniformis ERR2221138
12 reactions and 3 genes.

- ADP [cytosol] + 4 H+ [periplasm] + phosphate [cytosol] -> ATP [cytosol] + H2O [cytosol] + 3 H+ [cytosol]. ATP synthase (four protons for one ATP), periplasmatic, no gene assigned.
- 2 H+ [cytosol] + 0.5 O2 [cytosol] + Ubiquinol-8 [cytosol] -> H2O [cytosol] + 2 H+ [periplasm] + Ubiquinone-8 [cytosol]. cytochrome oxidase bd (ubiquinol-8: 2 protons), periplasmatic, no gene assigned.
- Reduced ferredoxin -> Oxidized ferredoxin + Hydrogen in the cytosol. hydrogen:ferredoxin oxidoreductase (EC 1.12.7.2), no gene assigned.
- Hydrogen [cytosol] + 2 H+ [cytosol] + Ubiquinone-8 [cytosol] -> 2 H+ [periplasm] + Ubiquinol-8 [cytosol]. hydrogenase (ubiquinone-8: 2 protons), periplasmatic, no gene assigned.
- H+ + NADH + Ubiquinone-8 -> NAD+ + Ubiquinol-8 in the cytosol. NADH dehydrogenase (ubiquinone-8 ) (EC 1.6.5.3), encoded by ERR2221138.contigs.RAST.CDS.3032 or ERR2221138.contigs.RAST.CDS.717. MetaNetX MNXR83430.
- 4.5 H+ [cytosol] + NADH [cytosol] + Ubiquinone-8 [cytosol] -> 3.5 H+ [periplasm] + NAD+ [cytosol] + Ubiquinol-8 [cytosol]. NADH dehydrogenase (ubiquinone-8 & 3.5 protons), periplasmatic, no gene assigned.
- 2-Demethylmenaquinone 8 + H+ + NADH -> 2-Demethylmenaquinol 8 + NAD+ in the cytosol. NADH dehydrogenase (demethylmenaquinone-8 & 0 protons) (EC 1.6.5.3), encoded by ERR2221138.contigs.RAST.CDS.3032 or ERR2221138.contigs.RAST.CDS.717. MetaNetX MNXR26765.
- 2 H+ [cytosol] + Nitrate [cytosol] + Ubiquinol-8 [cytosol] -> H2O [cytosol] + 2 H+ [periplasm] + Nitrite [cytosol] + Ubiquinone-8 [cytosol]. Nitrate reductase (Ubiquinol-8), periplasmatic, no gene assigned.
- 6 Ferricytochrome c + 2 H2O + Ammonium <-> 6 Ferrocytochrome C + 8 H+ + Nitrite in the cytosol. Cytochrome c nitrite reductase (EC 1.7.2.2), encoded by ERR2221138.contigs.RAST.CDS.4167. MetaNetX MNXR93873.
- 2 H+ [cytosol] + Menaquinol 8 [cytosol] + 0.5 O2 [cytosol] -> H2O [cytosol] + 2 H+ [periplasm] + Menaquinone 8 [cytosol]. cytochrome oxidase bd (menaquinol-8: 2 protons), periplasmatic, no gene assigned.
- H+ + Menaquinone 8 + NADH -> Menaquinol 8 + NAD+ in the cytosol. NADH dehydrogenase (menaquinone-8 & 0 protons) (EC 1.6.5.3), encoded by ERR2221138.contigs.RAST.CDS.3032 or ERR2221138.contigs.RAST.CDS.717. MetaNetX MNXR83428.
- 0.0030965 10-Formyltetrahydrofolate + 0.0030965 2-Demethylmenaquinone 8 + 0.0030965 5-Methyltetrahydrofolate + 0.0030965 acyl carrier protein + 0.025011 Peptidoglycan polymer (n subunits) + 0.0030965 Adenosylcobalamin + 0.42793 L-alanine + 0.0030965 S-Adenosyl-L-methionine + 0.2467 L-arginine + 0.20083 L-asparagine + 0.20083 L-aspartate + 40.1102 ATP + 0.0030965 calcium(2+) + 0.0030965 Chloride + 0.010648 cardiolipin (tetraoctadecanoyl, n-C18:0) + 0.010648 cardiolipin (14-methyl-hexadecanoyl, anteiso-C17) + 0.010648 cardiolipin (15-methyl-hexadecanoyl, iso-C17) + 0.0030965 CoA + 0.0030965 Co2+ + 0.025011 core oligosaccharide lipid A + 0.084104 CTP + 0.0030965 Cu2+ + 0.076147 L-cysteine + 0.017202 dATP + 0.01484 dCTP + 0.01484 dGTP + DNA replication + 0.02504 dTDP-L-rhamnose + 0.017202 dTTP + 0.0030965 FAD + 0.0030965 Fe2+ + 0.0030965 Fe3+ + 0.21909 L-glutamine + 0.21909 L-glutamate + 0.50987 Glycine + 0.0030965 Reduced glutathione + 0.13541 GTP + 35.5403 H2O + 0.079264 L-histidine + 0.2418 L-isoleucine + 0.0030965 potassium + 0.02504 KDO(2)-lipid IV(A) with laurate + 0.37539 L-leucine + 0.28544 L-lysine + 0.1278 L-methionine + 0.0030965 magnesium + 0.0030965 Mn2+ + 0.0030965 Menaquinone 8 + 0.0030965 NAD+ + 0.0030965 NADP+ + 0.010648 phosphatidylethanolamine (dioctadecanoyl, n-C18:0) + 0.010648 Phosphatidylethanolamine (14-methyl-hexadecanoyl, anteiso-C17) + 0.010648 Phosphatidylethanolamine (15-methyl-hexadecanoyl, iso-C17) + 0.010648 Phosphatidylglycerol (dioctadecanoyl, n-C18:0) + 0.010648 Phosphatidylglycerol (14-methyl-hexadecanoyl, anteiso-C17) + 0.010648 Phosphatidylglycerol (15-methyl-hexadecanoyl, iso-C17) + 0.15452 L-phenylalanine + 0.0030965 Protoheme + 0.18435 L-proline + Protein biosynthesis + 0.0030965 Putrescine + 0.0030965 Pyridoxal 5-phosphate + 0.0030965 Ubiquinone-8 + 0.0030965 Riboflavin + RNA transcription + 0.17946 L-serine + 0.0030965 Siroheme + 0.0030965 sulfate + 0.0030965 Spermidine + 0.0030965 5,6,7,8-Tetrahydrofolate + 0.0030965 Thiamine diphosphate + 0.21107 L-threonine + 0.047202 L-tryptophan + 0.12068 L-tyrosine + 0.025011 Undecaprenyl diphosphate + 0.090832 UTP + 0.35223 L-valine + 0.0030965 Zinc -> 0.025011 Peptidoglycan polymer (n-1 subunits) + 40 ADP + 0.0030965 apoprotein + Produced biomass + 0.0030965 Cobinamide + 0.0030965 5,6-Dimethylbenzimidazole + 40 H+ + 39.9969 phosphate + 0.4846 Diphosphate in the cytosol. bio1, no gene assigned.